Siroheme biosynthesis in Klebsiella pneumoniae subsp. ozaenae

Class: Porphyrin-containing compound metabolism. Proteins placed by automatic annotation (unreviewed entries).

Sub-pathway: precorrin-2 from uroporphyrinogen III
Step 1 of 1: uroporphyrinogen-III C-methyltransferase (EC 2.1.1.107); precorrin-2 dehydrogenase (EC 1.3.1.76); sirohydrochlorin ferrochelatase (EC 4.99.1.4). Genes: cysF (NCTC5050_00854, A0A377Z639)
  uroporphyrinogen III + 2 S-adenosyl-L-methionine = precorrin-2 + 2 S-adenosyl-L-homocysteine + H(+) [RHEA:32459]
  precorrin-2 + NAD(+) = sirohydrochlorin + NADH + 2 H(+) [RHEA:15613]
  siroheme + 2 H(+) = sirohydrochlorin + Fe(2+) [RHEA:24360]

Sub-pathway: sirohydrochlorin from precorrin-2
Step 1 of 1: precorrin-2 dehydrogenase (EC 1.3.1.76). Genes: cysG_1 (NCTC5050_02623, A0A378AMT2)
  precorrin-2 + NAD(+) = sirohydrochlorin + NADH + 2 H(+) [RHEA:15613]
